Streptomycin biosynthesis in unclassified Muribaculaceae (metagenomic species pangenome msp_1839)
Subsystem of Gut microbiome atlas model msp_1839, a genome-scale metabolic model of unclassified Muribaculaceae (metagenomic species pangenome msp_1839). It holds 7 reactions.
The model file names no subsystems; reactions are grouped by the subsystem or pathway that their identifiers have in BiGG, VMH, KEGG or MetaCyc, so a group may be only a fragment of its pathway.

1. ATP:D-glucose 6-phosphotransferase (rxn00216), EC 2.7.1.1, 2.7.1.2
   ATP + D-Glucose => ADP + D-glucose-6-phosphate  (cytosol)

2. 1D-myo-inositol-3-phosphate lyase (isomerizing) (rxn05072), EC 5.5.1.4
   D-glucose-6-phosphate <=> Inositol 3-phosphate  (cytosol)

3. 1D-myo-Inositol 3-phosphate phosphahydrolase (rxn00883), EC 3.1.3.25
   H2O + Inositol 3-phosphate => Phosphate + H+ + L-Inositol  (cytosol)

4. dTTP:alpha-D-glucose-1-phosphate thymidylyltransferase (rxn01675), EC 2.7.7.24, 2.7.7.33
   Glucose-1-phosphate + TTP <=> PPi + dTDPglucose  (cytosol)

5. dTDPglucose 4,6-hydro-lyase (rxn01997), EC 4.2.1.46
   dTDPglucose => H2O + dTDP-4-oxo-6-deoxy-D-glucose  (cytosol)

6. dTDP-4-dehydro-6-deoxy-D-glucose 3,5-epimerase (rxn02000), EC 5.1.3.13
   dTDP-4-oxo-6-deoxy-D-glucose <=> dTDP-4-oxo-L-rhamnose  (cytosol)

7. dTDP-6-deoxy-L-mannose:NADP+ 4-oxidoreductase (rxn02003), EC 1.1.1.133
   NADPH + H+ + dTDP-4-oxo-L-rhamnose => NADP + dTDP-rhamnose  (cytosol)